Organism: Methylomagnum ishizawai. Proteins placed by automatic annotation (unreviewed entries).

Sub-pathway: CMP-3-deoxy-D-manno-octulosonate from 3-deoxy-D-manno-octulosonate and CTP
Step 1 of 1: 3-deoxy-manno-octulosonate cytidylyltransferase (EC 2.7.7.38). Genes: kdsB (SAMN02949497_3754, A0A1Y6D091)
  3-deoxy-alpha-D-manno-oct-2-ulosonate + CTP = CMP-3-deoxy-beta-D-manno-octulosonate + diphosphate [RHEA:23448]

Pathway: CMP-3-deoxy-D-manno-octulosonate biosynthesis (nucleotide-sugar biosynthesis) in Methylomagnum ishizawai.
